Pinene, camphor and geraniol degradation - Azospirillum oryzae
KEGG pathway aoz00907
Organism: Azospirillum oryzae (Prokaryotes > Bacteria > Alphaproteobacteria > Azospirillum)
Projected from a reference pathway through KEGG orthologs, so not all of it need apply to this organism.
Only part of this genome's gene assignments is listed here.
Class: Metabolism > Metabolism of terpenoids and polyketides

Reactions
* 3-Hydroxy-3-(4-methylpent-3-en-1-yl)glutaryl-CoA => 7-Methyl-3-oxo-6-octenoyl-CoA. 3-Hydroxy-3-(4-methylpent-3-en-1-yl)glutaryl-CoA <=> 7-Methyl-3-oxo-6-octenoyl-CoA + Acetate (R08090, EC 4.1.3.4). Catalysed by hydroxymethylglutaryl-CoA lyase: HUE56_26885.
* 7-Methyl-3-oxo-6-octenoyl-CoA => 5-Methylhex-4-enoyl-CoA. 7-Methyl-3-oxo-6-octenoyl-CoA + CoA <=> 5-Methylhex-4-enoyl-CoA + Acetyl-CoA (R08091, EC 2.3.1.16). Catalysed by acetyl-CoA acyltransferase: HUE56_01240.
* (2E)-5-Methylhexa-2,4-dienoyl-CoA => 3-Hydroxy-5-methylhex-4-enoyl-CoA. (2E)-5-Methylhexa-2,4-dienoyl-CoA + H2O <=> 3-Hydroxy-5-methylhex-4-enoyl-CoA (R08093, EC 4.2.1.17). Catalysed by enoyl-CoA hydratase: HUE56_09420.
* 5-Methyl-3-oxo-4-hexenoyl-CoA => 3-Methylcrotonyl-CoA. 5-Methyl-3-oxo-4-hexenoyl-CoA + CoA <=> 3-Methylcrotonyl-CoA + Acetyl-CoA (R08095, EC 2.3.1.16). Catalysed by acetyl-CoA acyltransferase: HUE56_01240.
* cis-2-Methyl-5-isopropylhexa-2,5-dienoyl-CoA => 3-Hydroxy-2,6-dimethyl-5-methylene-heptanoyl-CoA. cis-2-Methyl-5-isopropylhexa-2,5-dienoyl-CoA + H2O <=> 3-Hydroxy-2,6-dimethyl-5-methylene-heptanoyl-CoA (R06411, EC 4.2.1.17). Catalysed by enoyl-CoA hydratase: HUE56_09420.
* trans-2-Methyl-5-isopropylhexa-2,5-dienoyl-CoA => 3-Hydroxy-2,6-dimethyl-5-methylene-heptanoyl-CoA. trans-2-Methyl-5-isopropylhexa-2,5-dienoyl-CoA + H2O <=> 3-Hydroxy-2,6-dimethyl-5-methylene-heptanoyl-CoA (R06412, EC 4.2.1.17). Catalysed by enoyl-CoA hydratase: HUE56_09420.
